One subsystem of EMBL GEMs Roseovarius atlanticus R12B, a genome-scale metabolic model of Roseovarius atlanticus R12B: 5 reactions and 2 genes.
The model file names no subsystems; reactions are grouped by the subsystem or pathway that their identifiers have in BiGG, VMH, KEGG or MetaCyc, so a group may be only a fragment of its pathway.

1. Dehydroshikimate dehydratase, EC 4.2.1.118
   3-Dehydroshikimate -> H2O + 3,4-Dihydroxybenzoate  (cytosol)

2. Protocatechuate 3 4 dioxygenase, EC 1.13.11.3
   O2 + 3,4-Dihydroxybenzoate -> 2 H+ + Cis,cis-Butadiene-1,2,4-tricarboxylate  (cytosol)

3. MUCCY kt, EC 5.5.1.2
   H+ + Cis,cis-Butadiene-1,2,4-tricarboxylate -> 4-Carboxymuconolactone  (cytosol)

4. 4CMLCL kt, EC 4.1.1.44
   H+ + 4-Carboxymuconolactone -> CO2 + 5-Oxo-4,5-dihydrofuran-2-acetate  (cytosol)
   Genes: WP_057793788.1

5. 3-oxoadipate enol-lactone hydrolase, EC 3.1.1.24
   H2O + 5-Oxo-4,5-dihydrofuran-2-acetate -> H+ + 3-Oxoadipate  (cytosol)
   Genes: WP_057795928.1

Genes: WP_057793788.1, WP_057795928.1

Subsystem: Aromatic Compounds Degradation, B Ketoadipate pathway